# N-Glycan biosynthesis - Varanus komodoensis (Komodo dragon)
KEGG pathway vko00510
Organism: Varanus komodoensis (Komodo dragon) (Eukaryotes > Animals > Reptiles > Squamata)
The steps and any description are KEGG's general ones. This genome's genes are matched to them by orthology.
Class: Metabolism > Glycan biosynthesis and metabolism

N-glycans or asparagine-linked glycans are major constituents of glycoproteins in eukaryotes. N-glycans are covalently attached to asparagine with the consensus sequence of Asn-X-Ser/Thr by an N-glycosidic bond, GlcNAc b1- Asn. Biosynthesis of N-glycans begins on the cytoplasmic face of the ER membrane with the transferase reaction of UDP-GlcNAc and the lipid-like precursor P-Dol (dolichol phosphate) to generate GlcNAc a1- PP-Dol. After sequential addition of monosaccharides by ALG glycosyltransferases, the N-glycan precursor is attached by the OST (oligosaccharyltransferase) complex to the polypeptide chain that is being synthesized and translocated through the ER membrane. The protein-bound N-glycan precursor is subsequently trimmed, extended, and modified in the ER and Golgi by a complex series of reactions catalyzed by membrane-bound glycosidases and glycosyltransferases. N-glycans thus synthesized are classified into three types: high-mannose type, complex type, and hybrid type. Defects in N-glycan biosynthesis lead to a variety of human diseases known as congenital disorders of glycosylation.

[N-glycan precursor biosynthesis (module M00055, complete in this genome)]
Step 1: Dolichyl phosphate => N-Acetyl-D-glucosaminyldiphosphodolichol. UDP-N-acetyl-alpha-D-glucosamine + Dolichyl phosphate <=> UMP + N-Acetyl-D-glucosaminyldiphosphodolichol (R05969, EC 2.7.8.15). Catalysed by UDP-N-acetylglucosamine--dolichyl-phosphate N-acetylglucosaminephosphotransferase: DPAGT1 (123036854).
Step 2: N-Acetyl-D-glucosaminyldiphosphodolichol => N,N'-Chitobiosyldiphosphodolichol. UDP-N-acetyl-D-glucosamine + N-Acetyl-D-glucosaminyldiphosphodolichol <=> UDP + N,N'-Chitobiosyldiphosphodolichol (R05970, EC 2.4.1.141). Catalysed by beta-1,4-N-acetylglucosaminyltransferase: 123021925; beta-1,4-N-acetylglucosaminyltransferase: ALG14 (123024583).
Step 3: N,N'-Chitobiosyldiphosphodolichol => (GlcNAc)2 (Man)1 (PP-Dol)1. GDP-D-mannose + N,N'-Chitobiosyldiphosphodolichol <=> GDP + G00003 (R05972, EC 2.4.1.142). Catalysed by beta-1,4-mannosyltransferase: ALG1 (123017270).
Step 4: (GlcNAc)2 (Man)1 (PP-Dol)1 => (GlcNAc)2 (Man)2 (PP-Dol)1. GDP-D-mannose + G00003 <=> GDP + G00004 (R05973, EC 2.4.1.132). Catalysed by alpha-1,3/alpha-1,6-mannosyltransferase: ALG2 (123035063).
Step 5: (GlcNAc)2 (Man)2 (PP-Dol)1 => (GlcNAc)2 (Man)3 (PP-Dol)1. GDP-D-mannose + G00004 <=> GDP + G00005 (R06238, EC 2.4.1.257). Catalysed by alpha-1,3/alpha-1,6-mannosyltransferase: ALG2.
Step 6: (GlcNAc)2 (Man)3 (PP-Dol)1 => (GlcNAc)2 (Man)4 (PP-Dol)1. G00005 + GDP-D-mannose <=> G10526 + GDP (R06127, EC 2.4.1.131). Catalysed by alpha-1,2-mannosyltransferase: ALG11 (123030323).
Step 7: (GlcNAc)2 (Man)4 (PP-Dol)1 => (GlcNAc)2 (Man)5 (PP-Dol)1. G10526 + GDP-D-mannose <=> G00006 + GDP (R06128, EC 2.4.1.131). Catalysed by alpha-1,2-mannosyltransferase: ALG11.
Step 8: (GlcNAc)2 (Man)5 (PP-Dol)1 => (GlcNAc)2 (Man)6 (PP-Dol)1. Dolichyl phosphate D-mannose + G00006 <=> Dolichyl phosphate + G10595 (R06258, EC 2.4.1.258). Catalysed by alpha-1,3-mannosyltransferase: ALG3 (123025606).
Step 9: (GlcNAc)2 (Man)6 (PP-Dol)1 => (GlcNAc)2 (Man)7 (PP-Dol)1. Dolichyl phosphate D-mannose + G10595 <=> Dolichyl phosphate + G10596 (R06259, EC 2.4.1.259). Catalysed by alpha-1,2-mannosyltransferase: ALG9 (123036838).
Step 10: (GlcNAc)2 (Man)7 (PP-Dol)1 => (GlcNAc)2 (Man)8 (PP-Dol)1. Dolichyl phosphate D-mannose + G10596 <=> Dolichyl phosphate + G10597 (R06260, EC 2.4.1.260). Catalysed by alpha-1,6-mannosyltransferase: ALG12 (123020080).
Step 11: (GlcNAc)2 (Man)8 (PP-Dol)1 => (GlcNAc)2 (Man)9 (PP-Dol)1. Dolichyl phosphate D-mannose + G10597 <=> Dolichyl phosphate + G00007 (R06261, EC 2.4.1.261). Catalysed by alpha-1,2-mannosyltransferase: ALG9.
Step 12: From the substrate of step 1: Dolichyl phosphate => Dolichyl beta-D-glucosyl phosphate. UDP-glucose + Dolichyl phosphate <=> UDP + Dolichyl beta-D-glucosyl phosphate (R01005, EC 2.4.1.117). Catalysed by dolichyl-phosphate beta-glucosyltransferase: ALG5 (123034774).
Step 13: Dolichyl beta-D-glucosyl phosphate + (GlcNAc)2 (Man)9 (PP-Dol)1 => (Glc)1 (GlcNAc)2 (Man)9 (PP-Dol)1. Dolichyl D-glucosyl phosphate + G00007 <=> Dolichyl phosphate + G10598 (R06262, EC 2.4.1.267). Catalysed by alpha-1,3-glucosyltransferase: ALG6 (123023338).
Step 14: (Glc)1 (GlcNAc)2 (Man)9 (PP-Dol)1 => (Glc)2 (GlcNAc)2 (Man)9 (PP-Dol)1. Dolichyl D-glucosyl phosphate + G10598 <=> Dolichyl phosphate + G10599 (R06263, EC 2.4.1.265). Catalysed by alpha-1,3-glucosyltransferase: ALG8 (123033555).
Step 15: (Glc)2 (GlcNAc)2 (Man)9 (PP-Dol)1 => (Glc)3 (GlcNAc)2 (Man)9 (PP-Dol)1. Dolichyl D-glucosyl phosphate + G10599 <=> Dolichyl phosphate + G00008 (R06264, EC 2.4.1.256). Catalysed by alpha-1,2-glucosyltransferase: 123020061.

[N-glycan biosynthesis, complex type (module M00075, complete in this genome)]
Step 1: (GlcNAc)3 (Man)5 (Asn)1 => (GlcNAc)3 (Man)3 (Asn)1. G00013 + 2 H2O <=> G00014 + 2 alpha-D-Mannose (R05984, EC 3.2.1.114). Catalysed by alpha-mannosidase II: MAN2A2 (123030714), MAN2A1 (123031172).
Step 2: (GlcNAc)3 (Man)3 (Asn)1 => (GlcNAc)4 (Man)3 (Asn)1. UDP-N-acetyl-D-glucosamine + G00014 <=> UDP + G00015 (R05985, EC 2.4.1.143). Catalysed by alpha-1,6-mannosyl-glycoprotein beta-1,2-N-acetylglucosaminyltransferase: MGAT2 (123026538).
Step 3: (GlcNAc)4 (Man)3 (Asn)1 => (GlcNAc)5 (Man)3 (Asn)1. UDP-N-acetyl-D-glucosamine + G00015 <=> UDP + G00019 (R05986, EC 2.4.1.144). Catalysed by beta-1,4-mannosyl-glycoprotein beta-1,4-N-acetylglucosaminyltransferase: MGAT3 (123036440).
Step 4: From the product of step 2: (GlcNAc)4 (Man)3 (Asn)1 => (GlcNAc)5 (Man)3 (Asn)1. UDP-N-acetyl-D-glucosamine + G00015 <=> UDP + G00020 (R05987, EC 2.4.1.145). Catalysed by alpha-1,3-mannosylglycoprotein beta-1,4-N-acetylglucosaminyltransferase A/B: MGAT4D (123023720), MGAT4A (123025074), MGAT4B (123035855).
Step 5: (GlcNAc)5 (Man)3 (Asn)1 => (GlcNAc)6 (Man)3 (Asn)1. UDP-N-acetyl-D-glucosamine + G00020 <=> UDP + G00021 (R05991, EC 2.4.1.155). Catalysed by alpha-1,3(6)-mannosylglycoprotein beta-1,6-N-acetyl-glucosaminyltransferase: MGAT5 (123027373); mannosyl alpha-1,6-glycoprotein beta-1,6-N-acetyl-glucosaminyltransferase, isozyme B: MGAT5B (123035550).
Step 6: (GlcNAc)6 (Man)3 (Asn)1 => (GlcNAc)7 (Man)3 (Asn)1. UDP-N-acetyl-D-glucosamine + G00021 <=> UDP + G00022 (R05992, EC 2.4.1.201). Catalysed by alpha-1,3-mannosylglycoprotein beta-1,4-N-acetylglucosaminyltransferase C: 123021414, 123031944, MGAT4C (123036175).
Step 7: From the product of step 2: (GlcNAc)4 (Man)3 (Asn)1 => Core fucose. GDP-L-fucose + G00015 <=> GDP + Core fucose (R05988, EC 2.4.1.68). Catalysed by glycoprotein 6-alpha-L-fucosyltransferase: FUT8 (123026514).
Step 8: Core fucose => (Gal)2 (GlcNAc)4 (LFuc)1 (Man)3 (Asn)1. 2 UDP-D-galactose + Core fucose <=> 2 UDP + G00017 (R05989, EC 2.4.1.38). Catalysed by beta-1,4-galactosyltransferase 1: B4GALT1 (123017487); beta-1,4-galactosyltransferase 2: B4GALT2 (123029475); beta-1,4-galactosyltransferase 3: 123025816, 123029122, B4GALT3 (123032582).
Step 9: (Gal)2 (GlcNAc)4 (LFuc)1 (Man)3 (Asn)1 => DS 3. 2 CMP-N-acetylneuraminate + G00017 <=> 2 CMP + DS 3 (R05990, EC 2.4.3.1). Catalysed by beta-galactoside alpha-2,6-sialyltransferase (sialyltransferase 1): ST6GAL1 (123024715).

[N-glycan precursor trimming (module M00073, complete in this genome)]
Step 1: (Glc)3 (GlcNAc)2 (Man)9 (Asn)1 => (Glc)2 (GlcNAc)2 (Man)9 (Asn)1. H2O + G00009 <=> beta-D-Glucose + G00171 (R05979, EC 3.2.1.106). Catalysed by mannosyl-oligosaccharide glucosidase: MOGS (123022537).
Step 2: (Glc)2 (GlcNAc)2 (Man)9 (Asn)1 => (Glc)1 (GlcNAc)2 (Man)9 (Asn)1. H2O + G00171 <=> D-Glucose + G00010 (R05980, EC 3.2.1.207). Catalysed by mannosyl-oligosaccharide alpha-1,3-glucosidase: GANAB (123032601).
Step 3: (Glc)1 (GlcNAc)2 (Man)9 (Asn)1 => (GlcNAc)2 (Man)9 (Asn)1. H2O + G00010 <=> D-Glucose + G00011 (R05981, EC 3.2.1.207). Catalysed by mannosyl-oligosaccharide alpha-1,3-glucosidase: GANAB.
Step 4: (GlcNAc)2 (Man)9 (Asn)1 => (GlcNAc)2 (Man)8 (Asn)1. H2O + G00011 <=> D-Mannose + G10694 (R06722, EC 3.2.1.209). Catalysed by endoplasmic reticulum Man9GlcNAc2 1,2-alpha-mannosidase: MAN1B1 (123028264).
Step 5: (GlcNAc)2 (Man)8 (Asn)1 => (GlcNAc)2 (Man)5 (Asn)1. G10694 + 3 H2O <=> G00012 + 3 D-Mannose (R12479, EC 3.2.1.113). Catalysed by mannosyl-oligosaccharide alpha-1,2-mannosidase: MAN1A1 (123021168), MAN1C1 (123025755), MAN1A2 (123033176).

[Further reactions]
(Glc)3 (GlcNAc)2 (Man)9 (PP-Dol)1 + Protein asparagine => Dolichyl diphosphate + (Glc)3 (GlcNAc)2 (Man)9 (Asn)1. Protein asparagine + G00008 <=> Dolichyl diphosphate + G00009 (R05976, EC 2.4.99.18). Catalysed by dolichyl-diphosphooligosaccharide---protein glycosyltransferase: STT3B (123016822), STT3A (123027154); dolichyl-diphosphooligosaccharide---protein glycosyltransferase subunit 1 (ribophorin I): RPN1 (123034339); dolichyl-diphosphooligosaccharide---protein glycosyltransferase subunit 2 (ribophorin II): RPN2 (123028470); dolichyl-diphosphooligosaccharide---protein glycosyltransferase subunit DAD1/OST2: DAD1 (123021489); dolichyl-diphosphooligosaccharide---protein glycosyltransferase subunit DDOST/WBP1: DDOST (123018829); dolichyl-diphosphooligosaccharide---protein glycosyltransferase subunit MAGT1/TUSC3: MAGT1 (123027259), TUSC3 (123036183); oligosaccharyltransferase complex subunit OSTC: OSTC (123023148); transmembrane protein 258: TMEM258 (123021165); dolichyl-diphosphooligosaccharide--protein glycosyltransferase subunit KCP2: KRTCAP2 (123032703).
Dolichol => Dolichyl phosphate. CTP + Dolichol <=> CDP + Dolichyl phosphate (R01018, EC 2.7.1.108). Catalysed by dolichol kinase: DOLK (123035171).
GDP-mannose + Dolichyl phosphate => Dolichyl phosphate D-mannose. GDP-mannose + Dolichyl phosphate <=> GDP + Dolichyl phosphate D-mannose (R01009, EC 2.4.1.83). Catalysed by dolichol-phosphate mannosyltransferase: DPM1 (123036308); dolichol phosphate-mannose biosynthesis regulatory protein: DPM2 (123028366); dolichol-phosphate mannosyltransferase subunit 3: DPM3 (123032664).
(GlcNAc)2 (Man)5 (Asn)1 => (GlcNAc)3 (Man)5 (Asn)1. UDP-N-acetyl-D-glucosamine + G00012 <=> UDP + G00013 (R05983, EC 2.4.1.101). Catalysed by alpha-1,3-mannosyl-glycoprotein beta-1,2-N-acetylglucosaminyltransferase: MGAT1 (123034434).
Dolichyl diphosphate => Dolichyl phosphate. Dolichyl diphosphate + H2O <=> Dolichyl phosphate + Orthophosphate (R01004, EC 3.6.1.43). Catalysed by dolichyldiphosphatase: DOLPP1 (123035215).
Polyprenol => Dolichol. Dolichol + NADP+ <=> Polyprenol + NADPH + H+ (R12299, EC 1.3.1.94). Catalysed by 3-oxo-5-alpha-steroid 4-dehydrogenase 3 / polyprenol reductase: SRD5A3 (123017059).
Polyprenol => ditrans,polycis-Polyprenal. Polyprenol + NAD+ <=> ditrans,polycis-Polyprenal + NADH + H+ (R13402, EC 1.1.1.441). Catalysed by polyprenol dehydrogenase [NAD(P)H]: 123024679.
ditrans,polycis-Polyprenal => Dolichal. Dolichal + NADP+ <=> ditrans,polycis-Polyprenal + NADPH + H+ (R13444, EC 1.3.1.94). Catalysed by 3-oxo-5-alpha-steroid 4-dehydrogenase 3 / polyprenol reductase: SRD5A3.
Dolichal => Dolichol. Dolichol + NADP+ <=> Dolichal + NADPH + H+ (R13403, EC 1.1.1.441). Catalysed by polyprenol dehydrogenase [NAD(P)H]: 123024679.

[Interactions and regulation (reference wiring, genes placed by orthology)]
MAN1B1 is linked to MAN1A1/MAN1C1/MAN1A2 (relation type not given).
MAN1A1/MAN1C1/MAN1A2 is linked to MGAT1 (relation type not given).

[Other genes on the map]
ST6GAL2 (123022793): beta-galactoside alpha-2,6-sialyltransferase 2 [K00779; EC 2.4.3.1]

[Modules complete in this genome]
N-glycan precursor biosynthesis (M00055)
N-glycosylation by oligosaccharyltransferase (M00072)
N-glycan precursor trimming (M00073)
N-glycan biosynthesis, complex type (M00075)
